A KEGG organism pathway
Organism: Adlercreutzia hattorii (Prokaryotes > Bacteria > Actinomycetota > Adlercreutzia)
Genes are placed on KEGG's reference pathway by orthology. The organism may not use every step.

Reactions
  L-Tyrosine => L-Tyrosyl-tRNA(Tyr). ATP + L-Tyrosine + tRNA(Tyr) <=> AMP + Diphosphate + L-Tyrosyl-tRNA(Tyr) (R02918, EC 6.1.1.1). Catalysed by tyrosyl-tRNA synthetase: ADCFC_04730.
  L-Alanine => L-Alanyl-tRNA. ATP + L-Alanine + tRNA(Ala) <=> AMP + Diphosphate + L-Alanyl-tRNA (R03038, EC 6.1.1.7). Catalysed by alanyl-tRNA synthetase: alaS (ADCFC_18090).
  L-Arginine => L-Arginyl-tRNA(Arg). ATP + L-Arginine + tRNA(Arg) <=> AMP + Diphosphate + L-Arginyl-tRNA(Arg) (R03646, EC 6.1.1.19). Catalysed by arginyl-tRNA synthetase: dltB (ADCFC_15550).
  L-Asparagine => L-Asparaginyl-tRNA(Asn). ATP + L-Asparagine + tRNA(Asn) <=> AMP + Diphosphate + L-Asparaginyl-tRNA(Asn) (R03648, EC 6.1.1.22). Catalysed by asparaginyl-tRNA synthetase: ADCFC_17940.
  L-Asparaginyl-tRNA(Asn) => L-Aspartyl-tRNA(Asn). L-Asparaginyl-tRNA(Asn) + L-Glutamate + Orthophosphate + ADP <=> L-Aspartyl-tRNA(Asn) + L-Glutamine + ATP + H2O (R04212, EC 6.3.5.6). Catalysed by aspartyl-tRNA(Asn)/glutamyl-tRNA(Gln) amidotransferase subunit A: gatA (ADCFC_15840); aspartyl-tRNA(Asn)/glutamyl-tRNA(Gln) amidotransferase subunit B: ADCFC_15830; aspartyl-tRNA(Asn)/glutamyl-tRNA(Gln) amidotransferase subunit C: ADCFC_15850.
  L-Cysteine => L-Cysteinyl-tRNA(Cys). ATP + L-Cysteine + tRNA(Cys) <=> AMP + Diphosphate + L-Cysteinyl-tRNA(Cys) (R03650, EC 6.1.1.16). Catalysed by cysteinyl-tRNA synthetase: ADCFC_04560.
  Glutaminyl-tRNA => L-Glutamyl-tRNA(Gln). Glutaminyl-tRNA + L-Glutamate + Orthophosphate + ADP <=> L-Glutamyl-tRNA(Gln) + L-Glutamine + ATP + H2O (R03905, EC 6.3.5.7). Catalysed by aspartyl-tRNA(Asn)/glutamyl-tRNA(Gln) amidotransferase subunit A: gatA; aspartyl-tRNA(Asn)/glutamyl-tRNA(Gln) amidotransferase subunit B: ADCFC_15830; aspartyl-tRNA(Asn)/glutamyl-tRNA(Gln) amidotransferase subunit C: ADCFC_15850.
  Glycine => Glycyl-tRNA(Gly). ATP + Glycine + tRNA(Gly) <=> AMP + Diphosphate + Glycyl-tRNA(Gly) (R03654, EC 6.1.1.14). Catalysed by glycyl-tRNA synthetase alpha chain: ADCFC_11160; glycyl-tRNA synthetase beta chain: glyS (ADCFC_11170).
  L-Histidine => L-Histidyl-tRNA(His). ATP + L-Histidine + tRNA(His) <=> AMP + Diphosphate + L-Histidyl-tRNA(His) (R03655, EC 6.1.1.21). Catalysed by histidyl-tRNA synthetase: hisS (ADCFC_20570).
  L-Isoleucine => L-Isoleucyl-tRNA(Ile). ATP + L-Isoleucine + tRNA(Ile) <=> AMP + Diphosphate + L-Isoleucyl-tRNA(Ile) (R03656, EC 6.1.1.5). Catalysed by isoleucyl-tRNA synthetase: ileS (ADCFC_13370).
  L-Lysine => L-Lysyl-tRNA. ATP + L-Lysine + tRNA(Lys) <=> AMP + Diphosphate + L-Lysyl-tRNA (R03658, EC 6.1.1.6). Catalysed by lysyl-tRNA synthetase, class II: dinB (ADCFC_04420).
  L-Methionine => L-Methionyl-tRNA. ATP + L-Methionine + tRNA(Met) <=> AMP + Diphosphate + L-Methionyl-tRNA (R03659, EC 6.1.1.10). Catalysed by methionyl-tRNA synthetase: ADCFC_10550, dapL (ADCFC_18540).
  L-Methionyl-tRNA + 10-Formyltetrahydrofolate <=> Tetrahydrofolate + N-Formylmethionyl-tRNA (R03940, EC 2.1.2.9). Catalysed by methionyl-tRNA formyltransferase: ADCFC_12130.
  L-Phenylalanine => L-Phenylalanyl-tRNA(Phe). ATP + L-Phenylalanine + tRNA(Phe) <=> AMP + Diphosphate + L-Phenylalanyl-tRNA(Phe) (R03660, EC 6.1.1.20). Catalysed by phenylalanyl-tRNA synthetase beta chain: ADCFC_17400.
  L-Proline => L-Prolyl-tRNA(Pro). ATP + L-Proline + tRNA(Pro) <=> AMP + Diphosphate + L-Prolyl-tRNA(Pro) (R03661, EC 6.1.1.15). Catalysed by prolyl-tRNA synthetase: ADCFC_03390.
  L-Serine => L-Seryl-tRNA(Ser). ATP + L-Serine + tRNA(Ser) <=> AMP + Diphosphate + L-Seryl-tRNA(Ser) (R03662, EC 6.1.1.11). Catalysed by seryl-tRNA synthetase: ADCFC_22650.
  L-Threonine => L-Threonyl-tRNA(Thr). ATP + L-Threonine + tRNA(Thr) <=> AMP + Diphosphate + L-Threonyl-tRNA(Thr) (R03663, EC 6.1.1.3). Catalysed by threonyl-tRNA synthetase: thrS (ADCFC_11890).
  L-Tryptophan => L-Tryptophanyl-tRNA(Trp). ATP + L-Tryptophan + tRNA(Trp) <=> AMP + Diphosphate + L-Tryptophanyl-tRNA(Trp) (R03664, EC 6.1.1.2). Catalysed by tryptophanyl-tRNA synthetase: ADCFC_15500.
  L-Valine => L-Valyl-tRNA(Val). ATP + L-Valine + tRNA(Val) <=> AMP + Diphosphate + L-Valyl-tRNA(Val) (R03665, EC 6.1.1.9). Catalysed by valyl-tRNA synthetase: gluQ (ADCFC_11870).
  L-Aspartate => L-Aspartyl-tRNA(Asp). tRNA(Asp) + L-Aspartate + ATP <=> L-Aspartyl-tRNA(Asp) + Diphosphate + AMP (R05577, EC 6.1.1.12). Catalysed by aspartyl-tRNA synthetase: aspS (ADCFC_04790).
  L-Glutamate => L-Glutamyl-tRNA(Glu). tRNA(Glu) + L-Glutamate + ATP <=> L-Glutamyl-tRNA(Glu) + Diphosphate + AMP (R05578, EC 6.1.1.17). Catalysed by glutamyl-tRNA synthetase: dapA (ADCFC_11500), ADCFC_13080.
  L-Serine => L-Seryl-tRNA(Sec). ATP + L-Serine + tRNA(Sec) <=> AMP + Diphosphate + L-Seryl-tRNA(Sec) (R08218, EC 6.1.1.11). Catalysed by seryl-tRNA synthetase: ADCFC_22650.

Other genes on the map
  ADCFC_t00050: tRNA-Ala [K14218]
  ADCFC_t00370: tRNA-Ala [K14218]
  ADCFC_t00490: tRNA-Ala [K14218]
  ADCFC_t00010: tRNA-Arg [K14219]
  ADCFC_t00280: tRNA-Arg [K14219]
  ADCFC_t00360: tRNA-Arg [K14219]
  ADCFC_t00430: tRNA-Arg [K14219]
  ADCFC_t00180: tRNA-Asn [K14220]
  ADCFC_t00260: tRNA-Asp [K14221]
  ADCFC_t00270: tRNA-Asp [K14221]
  ADCFC_t00230: tRNA-Cys [K14222]
  ADCFC_t00080: tRNA-Gln [K14223]
  ADCFC_t00140: tRNA-Gln [K14223]
  ADCFC_t00150: tRNA-Glu [K14224]
  ADCFC_t00160: tRNA-Glu [K14224]
  ADCFC_t00290: tRNA-Glu [K14224]
  ADCFC_t00030: tRNA-Gly [K14225]
  ADCFC_t00040: tRNA-Gly [K14225]
  ADCFC_t00220: tRNA-Gly [K14225]
  ADCFC_t00240: tRNA-Gly [K14225]
  ADCFC_t00350: tRNA-Gly [K14225]
  ADCFC_t00320: tRNA-His [K14226]
  ADCFC_t00500: tRNA-Ile [K14227]
  ADCFC_t00190: tRNA-Leu [K14228]
  ADCFC_t00250: tRNA-Leu [K14228]
  ADCFC_t00380: tRNA-Leu [K14228]
  ADCFC_t00400: tRNA-Leu [K14228]
  ADCFC_t00460: tRNA-Leu [K14228]
  ADCFC_t00090: tRNA-Lys [K14229]
  ADCFC_t00310: tRNA-Lys [K14229]
  ADCFC_t00120: tRNA-Met [K14230]
  ADCFC_t00330: tRNA-Met [K14230]
  ADCFC_t00450: tRNA-Met [K14230]
  ADCFC_t00020: tRNA-Phe [K14231]
  ADCFC_t00070: tRNA-Pro [K14231]
  ADCFC_t00060: tRNA-Pro [K14232]
  ADCFC_t00200: tRNA-Pro [K14232]
  ADCFC_t00340: tRNA-Pro [K14232]
  ADCFC_t00410: tRNA-Ser [K14233]
  ADCFC_t00420: tRNA-Ser [K14233]
  ADCFC_t00470: tRNA-Ser [K14233]
  ADCFC_t00480: tRNA-Ser [K14233]
  ADCFC_t00110: tRNA-Thr [K14234]
  ADCFC_t00170: tRNA-Thr [K14234]
  ADCFC_t00440: tRNA-Thr [K14234]
  ADCFC_t00130: tRNA-Trp [K14235]
  ADCFC_t00100: tRNA-Tyr [K14236]
  ADCFC_t00210: tRNA-Val [K14237]
  ADCFC_t00300: tRNA-Val [K14237]
  ADCFC_t00390: tRNA-Val [K14237]

The pathway described above: Aminoacyl-tRNA biosynthesis - Adlercreutzia hattorii
KEGG pathway ahat00970
Class: Genetic Information Processing > Translation
